EMBL GEMs Defluviimonas alba cai42: Lysine biosynthesis
Organism: Defluviimonas alba cai42
3 reactions and 2 genes.
The model file names no subsystems; reactions are grouped by the subsystem or pathway that their identifiers have in BiGG, VMH, KEGG or MetaCyc, so a group may be only a fragment of its pathway.

1. L-2,3,4,5-tetrahydrodipicolinate N2-acetyltransferase (THPAT), EC 2.3.1.89
   Acetyl-CoA + H2O + 2,3,4,5-Tetrahydrodipicolinate => CoA + N-Acetyl-L-2-amino-6-oxopimelate  (cytosol)
   Genes: WP_066813538.1

2. E N-acetyl-L,L-diaminopimelate aminotransferase (ADAPAT), EC 2.6.1.-
   L-Glutamate + N-Acetyl-L-2-amino-6-oxopimelate <=> 2-Oxoglutarate + N6-Acetyl-LL-2,6-diaminoheptanedioate  (cytosol)
   Genes: WP_066811529.1

3. N-acetyl-L,L-diaminopimelate deacetylase (DAPDA), EC 3.5.1.47
   H2O + N6-Acetyl-LL-2,6-diaminoheptanedioate <=> LL-2,6-Diaminoheptanedioate + Acetate  (cytosol)

Genes: WP_066811529.1, WP_066813538.1